Organism: Brevibacillus panacihumi W25. Proteins placed by automatic annotation (unreviewed entries).

Member: anhydro-N-acetylmuramic acid kinase (EC 2.7.1.170). Genes: anmK (T458_08605, V6M9E5)
  1,6-anhydro-N-acetyl-beta-muramate + ATP + H2O = N-acetyl-D-muramate 6-phosphate + ADP + H(+) [RHEA:24952]

Pathway: 1,6-anhydro-N-acetylmuramate degradation (amino-sugar metabolism) in Brevibacillus panacihumi W25.
